MapMan bin: Protein modification > glycosylation > N-linked glycosylation > dolichol-phosphate-linked oligosaccharide precursor assembly > alpha-1,3-glucosyltransferase (ALG8)
Species: Lotus japonicus
Database: MapMan bin assignment (MapMan store resource 543)
Identifier: 18.1.1.4.10
Parent bin: Protein modification > glycosylation > N-linked glycosylation > dolichol-phosphate-linked oligosaccharide precursor assembly

Genes assigned to this bin (2):
- lotjagi4g1v0361400
- lotjagi5g1v0262100
